Clusters of the STRING functional association network
Organism: Cynara cardunculus var. scolymus

E3 ubiquitin-protein ligase MGRN1/RNF157-like, and Zinc finger, CCCH-type superfamily: Ccrd_007502, Ccrd_004329, Ccrd_002854, Ccrd_017714, Ccrd_012102, Ccrd_005117
Mixed, incl. Glycosyl hydrolase family 100, and GDSL lipase/esterase-like, plant: Ccrd_024766, Ccrd_024533, Ccrd_007806, Ccrd_007643, Ccrd_006919, Ccrd_006877, Ccrd_002313, Ccrd_001924, Ccrd_001645, Ccrd_001024, Ccrd_000855, Ccrd_000288, Ccrd_023582, Ccrd_023101, Ccrd_022925, Ccrd_021521, Ccrd_021138, Ccrd_020743, Ccrd_019548, Ccrd_019006, Ccrd_016596, Ccrd_015569, Ccrd_013849, Ccrd_013850, Ccrd_013097, Ccrd_012671, Ccrd_012455, Ccrd_011633, Ccrd_011372, Ccrd_009042, Ccrd_008578, Ccrd_008421, Ccrd_022793, Ccrd_021599, Ccrd_019255, Ccrd_019101, Ccrd_015741, Ccrd_015390, Ccrd_013852, Ccrd_008330, Ccrd_007289, Ccrd_006602, Ccrd_017584, Ccrd_013878, Ccrd_009901
Mixed, incl. Glycosyl hydrolase family 100, and Adenylate cyclase-activating G protein-coupled receptor signaling pathway: Ccrd_024533, Ccrd_006919, Ccrd_006877, Ccrd_001924, Ccrd_000855, Ccrd_023101, Ccrd_022925, Ccrd_020743, Ccrd_019006, Ccrd_016596, Ccrd_015569, Ccrd_013849, Ccrd_013850, Ccrd_013097, Ccrd_012671, Ccrd_012455, Ccrd_011372, Ccrd_008578, Ccrd_008421, Ccrd_019255, Ccrd_015390, Ccrd_013852, Ccrd_008330, Ccrd_007289, Ccrd_017584, Ccrd_013878
Mixed, incl. Glycosyl hydrolase family 100, and Adenylate cyclase-activating G protein-coupled receptor signaling pathway: Ccrd_024533, Ccrd_006877, Ccrd_001924, Ccrd_023101, Ccrd_022925, Ccrd_016596, Ccrd_015569, Ccrd_013849, Ccrd_013850, Ccrd_013097, Ccrd_012455, Ccrd_011372, Ccrd_008421, Ccrd_019255, Ccrd_015390, Ccrd_013852, Ccrd_008330, Ccrd_007289, Ccrd_017584, Ccrd_013878
Glycosyl hydrolase family 100, and Adenylate cyclase-activating G protein-coupled receptor signaling pathway: Ccrd_006877, Ccrd_001924, Ccrd_023101, Ccrd_022925, Ccrd_016596, Ccrd_013849, Ccrd_013850, Ccrd_011372, Ccrd_008421, Ccrd_013852, Ccrd_008330, Ccrd_013878
Glycosyl hydrolase family 100, and Adenylate cyclase-activating G protein-coupled receptor signaling pathway: Ccrd_006877, Ccrd_016596, Ccrd_013850, Ccrd_011372, Ccrd_013852, Ccrd_008330
Mixed, incl. Glycosyl hydrolase family 100, and Tub family: Ccrd_015569, Ccrd_013097, Ccrd_012455, Ccrd_019255, Ccrd_017584
Mixed, incl. De novo CTP biosynthetic process, and DNA binding protein S1FA: Ccrd_001268, EFTS, Ccrd_007223, Ccrd_021834, Ccrd_021781, Ccrd_001686
Mixed, incl. Zinc-ribbon, and Acetylesterase activity: Ccrd_024766, Ccrd_007806, Ccrd_007643, Ccrd_002313, Ccrd_001645, Ccrd_001024, Ccrd_000288, Ccrd_023582, Ccrd_021521, Ccrd_021138, Ccrd_019548, Ccrd_011633, Ccrd_009042, Ccrd_022793, Ccrd_021599, Ccrd_019101, Ccrd_015741, Ccrd_006602, Ccrd_009901
Mixed, incl. Acetylesterase activity, and Zinc finger, CTCHY-type: Ccrd_007643, Ccrd_002313, Ccrd_000288, Ccrd_023582, Ccrd_021521, Ccrd_021138, Ccrd_009042, Ccrd_022793, Ccrd_019101, Ccrd_015741, Ccrd_009901
Mixed, incl. Zinc finger, CTCHY-type, and SGNH hydrolase-type esterase domain: Ccrd_007643, Ccrd_002313, Ccrd_023582, Ccrd_009042, Ccrd_015741, Ccrd_009901
Mixed, incl. Zinc-ribbon, and AAA-type ATPase, N-terminal domain: Ccrd_024766, Ccrd_001645, Ccrd_019548, Ccrd_011633, Ccrd_021599
Mixed, incl. SCAMP family, and Carbonate dehydratase activity: Ccrd_025399, Ccrd_008812, Ccrd_008203, Ccrd_006019, Ccrd_005177, Ccrd_003778, Ccrd_002982, Ccrd_002772, Ccrd_002036, Ccrd_001601, Ccrd_001261, Ccrd_001071, Ccrd_000884, Ccrd_000736, Ccrd_000085, Ccrd_021916, Ccrd_021570, Ccrd_021354, Ccrd_019863, Ccrd_019219, Ccrd_019082, Ccrd_018940, Ccrd_018641, Ccrd_018609, Ccrd_018342, Ccrd_017377, Ccrd_016229, Ccrd_015314, Ccrd_013568, Ccrd_013508, Ccrd_011463, Ccrd_011035, Ccrd_009562, Ccrd_009068, Ccrd_008429, Ccrd_005608, Ccrd_001328, Ccrd_000148, Ccrd_021215, Ccrd_021809, Ccrd_017468, Ccrd_014253, Ccrd_012588, Ccrd_025452, Ccrd_025775, Ccrd_004752, Ccrd_002041, Ccrd_001853, Ccrd_000122, Ccrd_020775, Ccrd_013468
Mixed, incl. Carbonic anhydrase, and ELMO domain: Ccrd_025399, Ccrd_008812, Ccrd_005177, Ccrd_002982, Ccrd_001261, Ccrd_000884, Ccrd_000736, Ccrd_000085, Ccrd_021570, Ccrd_021354, Ccrd_019863, Ccrd_019219, Ccrd_018342, Ccrd_017377, Ccrd_016229, Ccrd_015314, Ccrd_013568, Ccrd_011035, Ccrd_009562, Ccrd_009068, Ccrd_005608, Ccrd_021215, Ccrd_021809, Ccrd_014253, Ccrd_025452, Ccrd_004752, Ccrd_002041, Ccrd_001853, Ccrd_013468
Mixed, incl. Carbonic anhydrase, and Tubulin complex assembly: Ccrd_025399, Ccrd_008812, Ccrd_005177, Ccrd_000736, Ccrd_000085, Ccrd_021570, Ccrd_019863, Ccrd_019219, Ccrd_017377, Ccrd_015314, Ccrd_013568, Ccrd_011035, Ccrd_009562, Ccrd_009068, Ccrd_005608, Ccrd_021215, Ccrd_021809, Ccrd_014253, Ccrd_025452, Ccrd_004752, Ccrd_001853
Carbonic anhydrase, and Carbonic anhydrase, alpha-class: Ccrd_005177, Ccrd_000085, Ccrd_021570, Ccrd_019863, Ccrd_019219, Ccrd_015314, Ccrd_011035, Ccrd_009562, Ccrd_021809, Ccrd_004752, Ccrd_001853
Carbonic anhydrase, and Carbonic anhydrase, alpha-class: Ccrd_000085, Ccrd_021570, Ccrd_019863, Ccrd_015314, Ccrd_009562
Post-chaperonin tubulin folding pathway, and CAP Gly-rich domain: Ccrd_025399, Ccrd_008812, Ccrd_017377, Ccrd_005608, Ccrd_014253
ELMO domain, and Ribonuclease H-like domain, plant type: Ccrd_002982, Ccrd_001261, Ccrd_000884, Ccrd_018342, Ccrd_002041
Mixed, incl. SCAMP family, and Cytochrome b561/Cytochrome b reductase 1-like: Ccrd_008203, Ccrd_006019, Ccrd_003778, Ccrd_002772, Ccrd_002036, Ccrd_001601, Ccrd_001071, Ccrd_021916, Ccrd_019082, Ccrd_018940, Ccrd_018641, Ccrd_018609, Ccrd_013508, Ccrd_011463, Ccrd_008429, Ccrd_001328, Ccrd_000148, Ccrd_017468, Ccrd_012588, Ccrd_025775, Ccrd_000122, Ccrd_020775
Mixed, incl. SCAMP family, and Transmembrane ascorbate ferrireductase activity: Ccrd_008203, Ccrd_006019, Ccrd_003778, Ccrd_002772, Ccrd_002036, Ccrd_001601, Ccrd_019082, Ccrd_018940, Ccrd_018641, Ccrd_018609, Ccrd_013508, Ccrd_001328, Ccrd_000148, Ccrd_017468, Ccrd_012588, Ccrd_025775, Ccrd_000122
Mixed, incl. SCAMP family, and ZPR1 family: Ccrd_006019, Ccrd_002772, Ccrd_002036, Ccrd_001601, Ccrd_018940, Ccrd_018641, Ccrd_018609, Ccrd_013508, Ccrd_001328, Ccrd_000148, Ccrd_017468, Ccrd_012588
Mixed, incl. ZPR1 family, and Transmembrane ascorbate ferrireductase activity: Ccrd_002036, Ccrd_001601, Ccrd_018940, Ccrd_018641, Ccrd_013508, Ccrd_017468, Ccrd_012588
Mixed, incl. Circadian rhythm - plant, and Regulation of circadian rhythm: Ccrd_024187, Ccrd_024959, Ccrd_007778, Ccrd_006890, Ccrd_006567, Ccrd_006151, Ccrd_005774, Ccrd_002196, Ccrd_023222, Ccrd_022917, Ccrd_022197, Ccrd_022186, Ccrd_021987, Ccrd_021225, Ccrd_020987, Ccrd_020819, Ccrd_019899, Ccrd_019504, Ccrd_018098, Ccrd_018086, Ccrd_016696, Ccrd_016566, Ccrd_015535, Ccrd_014469, Ccrd_014416, Ccrd_014353, Ccrd_012642, Ccrd_012215, Ccrd_012087, Ccrd_012080, Ccrd_011851, Ccrd_010451, Ccrd_026010, Ccrd_024636, Ccrd_008081, Ccrd_005353, Ccrd_004351, Ccrd_002582, Ccrd_001558, Ccrd_001018, Ccrd_023268, Ccrd_019505, Ccrd_016811, Ccrd_015746, Ccrd_015221, Ccrd_015233, Ccrd_014625, Ccrd_014002, Ccrd_010977, Ccrd_010663, Ccrd_026204, Ccrd_006912, Ccrd_004904, Ccrd_004869, Ccrd_022914, Ccrd_017108
Mixed, incl. Circadian rhythm - plant, and Regulation of circadian rhythm: Ccrd_024187, Ccrd_024959, Ccrd_007778, Ccrd_006890, Ccrd_006567, Ccrd_006151, Ccrd_005774, Ccrd_023222, Ccrd_022917, Ccrd_022197, Ccrd_022186, Ccrd_021987, Ccrd_021225, Ccrd_020987, Ccrd_020819, Ccrd_019899, Ccrd_019504, Ccrd_018086, Ccrd_016696, Ccrd_016566, Ccrd_014469, Ccrd_014416, Ccrd_014353, Ccrd_012215, Ccrd_012087, Ccrd_012080, Ccrd_011851, Ccrd_010451, Ccrd_026010, Ccrd_024636, Ccrd_008081, Ccrd_004351, Ccrd_002582, Ccrd_001558, Ccrd_001018, Ccrd_023268, Ccrd_019505, Ccrd_016811, Ccrd_015746, Ccrd_015221, Ccrd_015233, Ccrd_014625, Ccrd_010977, Ccrd_010663, Ccrd_026204, Ccrd_006912, Ccrd_004904, Ccrd_004869, Ccrd_022914, Ccrd_017108
Circadian rhythm - plant, and Regulation of circadian rhythm: Ccrd_024187, Ccrd_007778, Ccrd_006567, Ccrd_005774, Ccrd_023222, Ccrd_022197, Ccrd_022186, Ccrd_021987, Ccrd_020987, Ccrd_020819, Ccrd_019899, Ccrd_018086, Ccrd_016696, Ccrd_014469, Ccrd_014416, Ccrd_014353, Ccrd_012215, Ccrd_012087, Ccrd_012080, Ccrd_011851, Ccrd_010451, Ccrd_026010, Ccrd_024636, Ccrd_008081, Ccrd_004351, Ccrd_001558, Ccrd_001018, Ccrd_023268, Ccrd_016811, Ccrd_015746, Ccrd_015221, Ccrd_015233, Ccrd_010977, Ccrd_010663, Ccrd_026204, Ccrd_006912, Ccrd_004869, Ccrd_022914, Ccrd_017108
Mixed, incl. Peptide chain release factor, and Ribosomal large subunit binding: Ccrd_024887, Ccrd_000544, Ccrd_023245, Ccrd_022266, Ccrd_021635, Ccrd_020905, Ccrd_019330, Ccrd_018136, Ccrd_017715, Ccrd_017415, Ccrd_017271, Ccrd_014309, Ccrd_013160, Ccrd_011410, Ccrd_011328, Ccrd_010806, Ccrd_009448, Ccrd_009050, Ccrd_025434, Ccrd_007104, Ccrd_010587, Ccrd_010243, Ccrd_020906, Ccrd_017358
Circadian rhythm - plant, and Regulation of circadian rhythm: Ccrd_007778, Ccrd_006567, Ccrd_023222, Ccrd_022186, Ccrd_021987, Ccrd_020987, Ccrd_020819, Ccrd_019899, Ccrd_018086, Ccrd_014416, Ccrd_014353, Ccrd_012087, Ccrd_012080, Ccrd_011851, Ccrd_010451, Ccrd_026010, Ccrd_008081, Ccrd_004351, Ccrd_001558, Ccrd_001018, Ccrd_023268, Ccrd_016811, Ccrd_015746, Ccrd_015221, Ccrd_015233, Ccrd_010977, Ccrd_010663, Ccrd_026204, Ccrd_006912, Ccrd_004869, Ccrd_022914, Ccrd_017108
Circadian rhythm - plant, and Photoreceptor activity: Ccrd_007778, Ccrd_006567, Ccrd_023222, Ccrd_022186, Ccrd_021987, Ccrd_014416, Ccrd_014353, Ccrd_012080, Ccrd_011851, Ccrd_010451, Ccrd_026010, Ccrd_008081, Ccrd_004351, Ccrd_001558, Ccrd_001018, Ccrd_023268, Ccrd_016811, Ccrd_015746, Ccrd_015221, Ccrd_015233, Ccrd_010977, Ccrd_026204, Ccrd_006912, Ccrd_004869, Ccrd_022914, Ccrd_017108
Mixed, incl. Two-component response regulator ARR-like, and GIGANTEA: Ccrd_022186, Ccrd_014416, Ccrd_012080, Ccrd_011851, Ccrd_026010, Ccrd_023268, Ccrd_016811, Ccrd_015746, Ccrd_026204, Ccrd_006912, Ccrd_022914, Ccrd_017108
Mixed, incl. Protein EARLY FLOWERING 3-like, and GIGANTEA: Ccrd_022186, Ccrd_026010, Ccrd_023268, Ccrd_016811, Ccrd_015746, Ccrd_006912, Ccrd_022914
Mixed, incl. Peptide chain release factor, and YchF, N-terminal: Ccrd_024887, Ccrd_000544, Ccrd_021635, Ccrd_020905, Ccrd_019330, Ccrd_017715, Ccrd_017415, Ccrd_014309, Ccrd_013160, Ccrd_011328, Ccrd_010806, Ccrd_009448, Ccrd_009050, Ccrd_025434, Ccrd_007104, Ccrd_010587, Ccrd_020906, Ccrd_017358
Mixed, incl. Peptidyl-tRNA hydrolase, and YchF, N-terminal: Ccrd_024887, Ccrd_021635, Ccrd_020905, Ccrd_019330, Ccrd_017415, Ccrd_014309, Ccrd_010806, Ccrd_009448, Ccrd_025434, Ccrd_007104, Ccrd_020906, Ccrd_017358
Mixed, incl. PAS fold, and Regulation of cytosolic calcium ion concentration: Ccrd_007778, Ccrd_006567, Ccrd_023222, Ccrd_021987, Ccrd_014353, Ccrd_010451, Ccrd_008081, Ccrd_004351, Ccrd_001018, Ccrd_015221, Ccrd_010977, Ccrd_004869
Cryptochrome, plant, and E3 ubiquitin-protein ligase COP1: Ccrd_006567, Ccrd_021987, Ccrd_014353, Ccrd_008081, Ccrd_001018, Ccrd_004869
Mixed, incl. GTP-binding protein BipA, domain 2, and GTP-binding protein TypA/BipA, C-terminal: Ccrd_017415, Ccrd_010806, Ccrd_009448, Ccrd_025434, Ccrd_017358
LNK family: Ccrd_020987, Ccrd_020819, Ccrd_019899, Ccrd_012087, Ccrd_010663
Entrainment of circadian clock, and Circadian rhythm - plant: Ccrd_024187, Ccrd_022197, Ccrd_014469, Ccrd_012215, Ccrd_024636
WD-repeat protein SPA1/2/3/4, and Eukaryotic translation initiation factor eIF2A: Ccrd_024959, Ccrd_006890, Ccrd_006151, Ccrd_022917, Ccrd_021225, Ccrd_019504, Ccrd_016566, Ccrd_002582, Ccrd_019505, Ccrd_014625, Ccrd_004904
WD-repeat protein SPA1/2/3/4, and Eukaryotic translation initiation factor eIF2A: Ccrd_024959, Ccrd_006890, Ccrd_006151, Ccrd_022917, Ccrd_014625, Ccrd_004904
